Organism: Rattus norvegicus (translated from human by orthology)

Regulation collected from pathway and interaction resources:
- A6HHW0 activates [this gene product] [SIGNOR; PMID 18694936]
- Spi1 acts on [this gene product] [SPIKE; PMID 9490699]
- Signalling regulators without a cited paper, each activates [this gene product]: A6HHD5, Ccl11, Ccl7, Il5 [Wang]
- Gata1 (Erythroid transcription factor) induces transcription of [this gene product] [HTRI, HTRIdb, DoRothEA confidence D; PMID 19279013]
- Gata2 (Endothelial transcription factor GATA-2) induces transcription of [this gene product] [HTRI, HTRIdb, Pavlidis2021, DoRothEA confidence D; PMID 19279013]
- Hnf4a induces transcription of [this gene product] [DoRothEA-A, ExTRI, HTRI, HTRIdb, NTNU.Curated, PAZAR, TRRUST, DoRothEA confidence A; PMID 19115260]
- Spi1 induces transcription of [this gene product] [ARACNe-GTEx, DoRothEA-A, ExTRI, HTRI, HTRIdb, PAZAR, RegNetwork, TRED, TRRUST, DoRothEA confidence A; PMID 9490699]

Target: Rnase17
Identifier: Q5GAM2